Polyisoprenoid biosynthesis

Organism: Oryza meridionalis
Source: Plant Reactome R-OME-1119367; GO: isoprenoid biosynthetic process (GO:0008299)

Inferred computationally, by protein orthology, from the curated rice pathway; names of forms and residue numbers follow that pathway's proteins.

Parent pathway: Secondary metabolism

Steps (the source gives no order):

Step 1. isopentenyl-diphosphate delta-isomerase
Inputs: IPPP
Outputs: DMAPP
Location: plastid stroma
Catalysed by: isopentenyl-diphosphate delta-isomerase, isopentenyl-diphosphate delta-isomerase activity (EC 5.3.3.2)
Where:
  IPPP = isopentenyl diphosphate(3-)
  DMAPP = prenyl diphosphate
  isopentenyl-diphosphate delta-isomerase = any of OMERI07G14680, OMERI05G14310
Follows, from another pathway: 1-hydroxy-2-methyl-2-(E)-butenyl 4-diphosphate+NAD(P)H+H+->delta3-isopentenyl-PP+NAD(P)++H2O (in Methylerythritol phosphate pathway)

Step 2. a trans-polyisoprenyln-PP+delta3-isopentenyl-PP->a trans-polyisoprenyln-PP+diphosphate
Inputs: a trans-polyisoprenyln-PP + IPPP
Outputs: a trans-polyisoprenyln-PP + PPi
Location: plastid stroma
Catalysed by: OMERI12G05680, transferase activity, transferring alkyl or aryl (other than methyl) groups (EC 2.5, 2.5.1)

Step 3. di-trans,poly-cis-decaprenylcistransferase
Inputs: a cis,trans-polyisoprenyln-PP + IPPP
Outputs: a cis,trans-polyisoprenyln-PP + PPi
Location: plastid stroma
Catalysed by: OMERI07G18120, transferase activity, transferring alkyl or aryl (other than methyl) groups (EC 2.5, 2.5.1)

Members (4): OMERI05G14310, OMERI07G14680, OMERI07G18120, OMERI12G05680